# IGLL1
Organism: Homo sapiens
Evidence: text mining, prediction, high-throughput screens or automatic expansion of pathway diagrams; not curated as such by hand
Identifier: P15814
Protein name: Immunoglobulin lambda-like polypeptide 1

Text-mined or predicted regulation:
EBF1 (Transcription factor COE1) induces transcription of IGLL1 [ExTRI; PMID 12748286, 15737573, 17363301, 9252117]
TCF3 (Transcription factor E2-alpha) induces transcription of IGLL1 [ExTRI, GEREDB; PMID 10779354, 12748286, 19752184, 9252117]
PREB (Guanine nucleotide-exchange factor SEC12) induces transcription of IGLL1 [ExTRI; PMID 1730257, 9022034]
MYB (Transcriptional activator Myb) induces transcription of IGLL1 [GEREDB; PMID 11745333]
PAX5 (Paired box protein Pax-5) induces transcription of IGLL1 [ExTRI; PMID 9079818]
SOX4 (Transcription factor SOX-4) induces transcription of IGLL1 [GEREDB; PMID 20621055]
SSRP1 (FACT complex subunit SSRP1) induces transcription of IGLL1 [ExTRI; PMID 12748286]
Transcription factors without a cited paper, each regulates transcription of IGLL1: CEBPA, CTCF, EGR1, ESR1, ETS1, FOS, FOXA1, HNF4A, MITF, STAT1, TAL1, TFAP2C, ZNF263 [PAZAR, DoRothEA confidence D]